Organism: Janibacter indicus YFY001, genome GCF_001889125.1 (Actinomycetota); 33 of 33 orthologous groups of one pathway present.

- RplA, Ribosomal protein L1 (COG0081): ASJ30_RS02750 (WP_072623748.1, 247 aa)
- RplB, Ribosomal protein L2 (COG0090): ASJ30_RS02860 (WP_072623767.1, 278 aa)
- RplC, Ribosomal protein L3 (COG0087): ASJ30_RS02845 (WP_072623765.1, 218 aa)
- RplD, Ribosomal protein L4 (COG0088): ASJ30_RS02850 (WP_072623766.1, 217 aa)
- RplE, Ribosomal protein L5 (COG0094): ASJ30_RS02905 (WP_072623774.1, 190 aa)
- RplF, Ribosomal protein L6P/L9E (COG0097): ASJ30_RS02920 (WP_072623776.1, 178 aa)
- RplI, Ribosomal protein L9 (COG0359): ASJ30_RS16315 (WP_072626004.1, 148 aa)
- RplJ, Ribosomal protein L10 (COG0244): ASJ30_RS02755 (WP_072623749.1, 206 aa)
- RplK, Ribosomal protein L11 (COG0080): ASJ30_RS02745 (WP_072623747.1, 144 aa)
- RplL, Ribosomal protein L7/L12 (COG0222): ASJ30_RS02760 (WP_072623750.1, 130 aa)
- RplM, Ribosomal protein L13 (COG0102): ASJ30_RS03035 (WP_072623795.1, 147 aa)
- RplN, Ribosomal protein L14 (COG0093): ASJ30_RS02895 (WP_068315433.1, 122 aa)
- RplO, Ribosomal protein L15 (COG0200): ASJ30_RS02940 (WP_072623780.1, 161 aa)
- RplP, Ribosomal protein L16/L10AE (COG0197): ASJ30_RS02880 (WP_072623770.1, 139 aa)
- RplQ, Ribosomal protein L17 (COG0203): ASJ30_RS03015 (WP_072623792.1, 183 aa)
- RplR, Ribosomal protein L18 (COG0256): ASJ30_RS02925 (WP_072623777.1, 124 aa)
- RplS, Ribosomal protein L19 (COG0335): ASJ30_RS05060 (WP_072624135.1, 118 aa)
- RplT, Ribosomal protein L20 (COG0292): ASJ30_RS09095 (WP_072624813.1, 127 aa)
- RplU, Ribosomal protein L21 (COG0261): ASJ30_RS05560 (WP_072624223.1, 102 aa)
- RplV, Ribosomal protein L22 (COG0091): ASJ30_RS02870 (WP_072623768.1, 136 aa)
- RplW, Ribosomal protein L23 (COG0089): ASJ30_RS02855 (WP_226282960.1, 105 aa)
- RplX, Ribosomal protein L24 (COG0198): ASJ30_RS02900 (WP_072623773.1, 112 aa)
- RplY, Ribosomal protein L25 (general stress protein Ctc) (COG1825): ASJ30_RS12405 (WP_072625361.1, 226 aa)
- RpmA, Ribosomal protein L27 (COG0211): ASJ30_RS05565 (WP_072624224.1, 87 aa)
- RpmB, Ribosomal protein L28 (COG0227): ASJ30_RS04875 (WP_007927862.1, 64 aa)
- RpmC, Ribosomal protein L29 (COG0255): ASJ30_RS02885 (WP_072623771.1, 75 aa)
- RpmD, Ribosomal protein L30/L7E (COG1841): ASJ30_RS02935 (WP_072623779.1, 60 aa)
- RpmE, Ribosomal protein L31 (COG0254): ASJ30_RS04240 (WP_072623991.1, 72 aa)
- RpmF, Ribosomal protein L32 (COG0333): ASJ30_RS04910 (WP_007927847.1, 64 aa)
- RpmG, Ribosomal protein L33 (COG0267): ASJ30_RS17085 (WP_072623737.1, 56 aa)
- RpmH, Ribosomal protein L34 (COG0230): ASJ30_RS16525 (WP_072626039.1, 45 aa)
- RpmI, Ribosomal protein L35 (COG0291): ASJ30_RS09100 (WP_007925928.1, 64 aa)
- RpmJ, Ribosomal protein L36 (COG0257): ASJ30_RS02990 (WP_007928044.1, 37 aa)

Pathway or system: Ribosome 50S subunit.
